beta-Lactam resistance - Brucella suis 1330
KEGG pathway bsi01501
Organism: Brucella suis 1330 (Prokaryotes > Bacteria > Alphaproteobacteria > Brucella)
Projected from a reference pathway through KEGG orthologs, so not all of it need apply to this organism.
Class: Human Diseases > Drug resistance: antimicrobial

## Interactions and regulation (reference wiring, genes placed by orthology)
  beta-Lactam antibiotics inhibits BS1330_I0117 [mrcA]/BS1330_I0579 [mrcA]/BS1330_I0912 [mrcA], BS1330_I1431 [ftsI] and the complex of BS1330_I0278 [acrB] group (BS1330_I0278 [acrB], BS1330_I0293 [acrB], BS1330_I1084 [acrB], BS1330_II0331 [acrB]) + BS1330_I0277 [acrA] group (BS1330_I0277 [acrA], BS1330_I0292 [acrA], BS1330_I1085 [acrA], BS1330_II0332 [acrA]) + BS1330_I0941 [tolC].
  beta-Lactam antibiotics indirectly activates BS1330_II0532 [oppA] group (BS1330_II0532 [oppA], BS1330_II0533 [oppA], BS1330_II0531 [oppB], BS1330_II0530 [oppC], BS1330_II0529 [oppF]).
  BS1330_II0532 [oppA] group indirectly activates BS1330_I0875 [nagZ].

## Genes
  BS1330_I0875: glycosyl hydrolase family protein [K01207; EC 3.2.1.52]
  BS1330_II0532: oligopeptide ABC transporter, periplasmic oligopeptide-binding protein [K15580]
  BS1330_II0533: oligopeptide ABC transporter, periplasmic oligopeptide-binding protein [K15580]
  BS1330_II0531: oligopeptide ABC transporter, permease protein [K15581]
  BS1330_II0530: oligopeptide ABC transporter, permease protein [K15582]
  BS1330_II0529: ABC transporter, ATP-binding protein [K10823, K15583]
  BS1330_I0277: transporter, putative [K03585]
  BS1330_I0292: HlyD family secretion protein [K03585]
  BS1330_I1085: hypothetical protein [K03585]
  BS1330_II0332: HlyD family secretion protein [K03585]
  BS1330_I0278: AcrB/AcrD/AcrF multidrug efflux protein [K18138]
  BS1330_I0293: hydrophobe/amphiphile efflux-1 family protein [K18138]
  BS1330_I1084: AcrB/AcrD/AcrF multidrug efflux protein [K18138]
  BS1330_II0331: hydrophobe/amphiphile efflux-1 family protein [K18138]
  BS1330_I0941: outer membrane efflux family protein [K12340]
  BS1330_I0117: 1A family penicillin-binding protein [K05366; EC 2.4.99.28, 3.4.16.4]
  BS1330_I0579: 1A family penicillin-binding protein [K05366; EC 2.4.99.28, 3.4.16.4]
  BS1330_I0912: penicillin-binding protein 1A, putative [K05366; EC 2.4.99.28, 3.4.16.4]
  BS1330_I1431: penicillin-binding protein [K03587; EC 3.4.16.4]
